4-aminobutanoate degradation in Asarcornis scutulata

Class: Amino-acid degradation. Proteins placed by automatic annotation (unreviewed entries).

Member: succinate-semialdehyde dehydrogenase (NAD(+)) (EC 1.2.1.24); succinate-semialdehyde dehydrogenase [NAD(P)(+)] (EC 1.2.1.16). Genes: Aldh5a1 (ASASCU_R12043, A0A7K7L288)
  succinate semialdehyde + NAD(+) + H2O = succinate + NADH + 2 H(+) [RHEA:13217]
